Organism: Chenopodium quinoa
Source: MapMan bin assignment (PLAZA 5.0)

Genes assigned to this bin (4):
- AUR62010296
- AUR62039092
- LOC110711835 (60S ribosomal protein L9-like)
- LOC110740291 (60S ribosomal protein L9-like)

MapMan bin: Protein biosynthesis > ribosome biogenesis > large ribosomal subunit (LSU) > LSU proteome > component RPL9
Identifier: 17.1.2.1.8
Parent bin: Protein biosynthesis > ribosome biogenesis > large ribosomal subunit (LSU) > LSU proteome
